beta-Alanine metabolism - Mycolicibacterium smegmatis MC2 155
KEGG pathway msg00410
Organism: Mycolicibacterium smegmatis MC2 155 (Prokaryotes > Bacteria > Actinomycetota > Mycolicibacterium)
Genes are placed on KEGG's reference pathway by orthology. The organism may not use every step.
Class: Metabolism > Metabolism of other amino acids

Reactions:
  Propanoyl-CoA <=> Propenoyl-CoA. Propanoyl-CoA + Oxygen <=> Propenoyl-CoA + Hydrogen peroxide (R12356, EC 1.3.3.6). Catalysed by acyl-CoA oxidase: MSMEI_4364.
  Propenoyl-CoA <=> 3-Hydroxypropionyl-CoA. 3-Hydroxypropionyl-CoA <=> Propenoyl-CoA + H2O (R03045, EC 4.2.1.17). Catalysed by enoyl-CoA hydratase: echA17 (MSMEI_1018), echA17 (MSMEI_2269), echA12 (MSMEI_3058), MSMEI_4592, echA8 (MSMEI_5138); 3-hydroxyacyl-CoA dehydrogenase / enoyl-CoA hydratase / 3-hydroxybutyryl-CoA epimerase: fadB (MSMEI_5568).
  3-Oxopropanoate => Acetyl-CoA. 3-Oxopropanoate + CoA + NAD+ <=> Acetyl-CoA + CO2 + NADH + H+ (R00705, EC 1.2.1.18, 1.2.1.27). Catalysed by malonate-semialdehyde dehydrogenase (acetylating) / methylmalonate-semialdehyde dehydrogenase: mmsA (MSMEI_1462), MSMEI_2387.
  3-Oxopropanoate => Acetyl-CoA. 3-Oxopropanoate + CoA + NADP+ <=> Acetyl-CoA + CO2 + NADPH + H+ (R00706, EC 1.2.1.18). Catalysed by malonate-semialdehyde dehydrogenase (acetylating) / methylmalonate-semialdehyde dehydrogenase: mmsA, MSMEI_2387.
  beta-Alanine <=> 3-Oxopropanoate. beta-Alanine + 2-Oxoglutarate <=> 3-Oxopropanoate + L-Glutamate (R00908, EC 2.6.1.19, 2.6.1.55). Catalysed by 4-aminobutyrate aminotransferase: MSMEI_2427; 4-aminobutyrate aminotransferase / (S)-3-amino-2-methylpropionate transaminase / 5-aminovalerate transaminase: gabT (MSMEI_0566), gabT (MSMEI_2885), gabT (MSMEI_6505); taurine---2-oxoglutarate transaminase: MSMEI_2388.
  beta-Alanine => Pantothenate. ATP + (R)-Pantoate + beta-Alanine <=> AMP + Diphosphate + Pantothenate (R02473, EC 6.3.2.1). Catalysed by pantoate--beta-alanine ligase: panC (MSMEI_5938).
  L-Aspartate => beta-Alanine. L-Aspartate <=> beta-Alanine + CO2 (R00489, EC 4.1.1.11, 4.1.1.15). Catalysed by aspartate 1-decarboxylase: panD (MSMEI_0023); glutamate decarboxylase: gadB (MSMEI_1536).
  5,6-Dihydrouracil <=> 3-Ureidopropionate. 5,6-Dihydrouracil + H2O <=> 3-Ureidopropionate (R02269, EC 3.5.2.2). Catalysed by dihydropyrimidinase: MSMEI_3472, MSMEI_3904, MSMEI_3919.
  3-Ureidopropionate <=> beta-Alanine. 3-Ureidopropionate + H2O <=> beta-Alanine + CO2 + Ammonia (R00905, EC 3.5.1.6). Catalysed by beta-ureidopropionase: MSMEI_3474; beta-ureidopropionase / N-carbamoyl-L-amino-acid hydrolase: MSMEI_0800, MSMEI_1149, MSMEI_3903, MSMEI_3921.
  3-Aminopropanal => beta-Alanine. 3-Aminopropanal + NAD+ + H2O <=> beta-Alanine + NADH + H+ (R00904, EC 1.2.1.3). Catalysed by aldehyde dehydrogenase (NAD+): MSMEI_0302, MSMEI_0320, MSMEI_0442, aldA (MSMEI_2184), aldA (MSMEI_2492), MSMEI_2807, aldA (MSMEI_3307), MSMEI_4675, aldA (MSMEI_5700).
  4-Aminobutyraldehyde => 4-Aminobutanoate. 4-Aminobutyraldehyde + NAD+ + H2O <=> 4-Aminobutanoate + NADH + H+ (R02549, EC 1.2.1.3). Catalysed by aldehyde dehydrogenase (NAD+): MSMEI_0302, MSMEI_0320, MSMEI_0442, aldA, MSMEI_2807, MSMEI_4675.
  1,3-Diaminopropane => 3-Aminopropanal. 1,3-Diaminopropane + Oxygen + H2O <=> 3-Aminopropanal + Ammonia + Hydrogen peroxide (R03139, EC 1.4.3.21). Catalysed by primary-amine oxidase: MSMEI_2467, MSMEI_3757.
